Organism: Buchnera aphidicola (Nipponaphis monzeni). Proteins placed by automatic annotation (unreviewed entries).

Sub-pathway: L-serine from 3-phospho-D-glycerate
Step 2 of 3: phosphoserine transaminase (EC 2.6.1.52). Genes: serC (BUCNMO_247, A0A455TAC4)
  O-phospho-L-serine + 2-oxoglutarate = 3-phosphooxypyruvate + L-glutamate [RHEA:14329]
  4-(phosphooxy)-L-threonine + 2-oxoglutarate = (R)-3-hydroxy-2-oxo-4-phosphooxybutanoate + L-glutamate [RHEA:16573]

Pathway: L-serine biosynthesis (amino-acid biosynthesis) in Buchnera aphidicola (Nipponaphis monzeni).
